Erythritol degradation in Methylocella tundrae

Class: Carbohydrate metabolism. Proteins placed by automatic annotation (unreviewed entries).

Member: L-erythrulose-1-phosphate isomerase (EC 5.3.1.33). Genes: tpiA (MPC4_80097, A0A8B6MDD1)
  L-erythrulose 1-phosphate = D-erythrulose 4-phosphate [RHEA:49588]
